L-methionine biosynthesis via de novo pathway in Mycetocola manganoxydans

Class: Amino-acid biosynthesis. Proteins placed by automatic annotation (unreviewed entries).

Sub-pathway: L-homoserine from L-aspartate
Step 1 of 3: aspartate kinase (EC 2.7.2.4). Genes: D9V29_01890 (A0A3L7A256)
  L-aspartate + ATP = 4-phospho-L-aspartate + ADP [RHEA:23776]
Step 2 of 3: aspartate-semialdehyde dehydrogenase (EC 1.2.1.11). Genes: asd (D9V29_01885, A0A3L7A1M1)
  L-aspartate 4-semialdehyde + phosphate + NADP(+) = 4-phospho-L-aspartate + NADPH + H(+) [RHEA:24284]
Step 3 of 3: homoserine dehydrogenase (EC 1.1.1.3). Genes: D9V29_00290 (A0A3L7A0N8)
  L-homoserine + NAD(+) = L-aspartate 4-semialdehyde + NADH + H(+) [RHEA:15757]
  L-homoserine + NADP(+) = L-aspartate 4-semialdehyde + NADPH + H(+) [RHEA:15761]

Sub-pathway: O-acetyl-L-homoserine from L-homoserine
Step 1 of 1: homoserine O-acetyltransferase (EC 2.3.1.31). Genes: metXA (D9V29_00465, A0A3L7A107)
  L-homoserine + acetyl-CoA = O-acetyl-L-homoserine + CoA [RHEA:13701]
